# Flagellar assembly - Xanthomonas sp. SS
KEGG pathway xas02040
Organism: Xanthomonas sp. SS (Prokaryotes > Bacteria > other Gammaproteobacteria > Xanthomonas)
Derived from the reference map by orthology, which does not show that the pathway is active here.
Class: Cellular Processes > Cell motility

## Genes
  HEP74_02165: flagellar hook-basal body complex protein FliE [K02408]
  HEP74_02166: flagellar M-ring protein FliF [K02409]
  HEP74_02167: flagellar motor switch protein FliG [K02410]
  HEP74_02168: flagellar biosynthesis/type III secretory pathway protein flih [K02411]
  fliI (HEP74_02169): flagellar protein [K02412; EC 7.4.2.8]
  HEP74_02170: flagellar export protein FliJ [K02413]
  HEP74_02171: flagellar hook-length control protein FliK [K02414]
  HEP74_02172: flagellar basal body protein FliL [K02415]
  HEP74_02173: flagellar motor switch protein FliM [K02416]
  HEP74_02174: flagellar motor switch protein FliN [K02417]
  HEP74_02175: flagellar biosynthetic protein FliO [K02418]
  HEP74_02176: flagellar biosynthetic protein FliP [K02419]
  HEP74_02177: flagellar biosynthesis [K02420]
  HEP74_02178: flagellar biosynthetic protein FliR [K02421]
  HEP74_02182: flagellar biosynthesis protein FlhA [K02400]
  HEP74_02181: flagellar biosynthesis protein FlhB [K02401]
  HEP74_02132: flagella basal body P-ring formation protein FlgA [K02386]
  HEP74_02134: flagellar biosynthesis protein FlgB [K02387]
  HEP74_02135: flagellar basal body rod protein FlgC [K02388]
  flgD (HEP74_02136): flagellar basal body rod modification protein [K02389]
  HEP74_02137: flagellar hook protein FlgE [K02390]
  HEP74_02138: flagellar basal body rod protein FlgF [K02391]
  HEP74_02139: flagellar basal-body rod protein FlgG [K02392]
  HEP74_02140: flagellar basal body L-ring protein FlgH [K02393]
  HEP74_02141: flagellar basal body P-ring protein FlgI [K02394]
  HEP74_02142: flagellar assembly peptidoglycan hydrolase FlgJ [K02395]
  HEP74_02143: flagellar hook-associated protein FlgK [K02396]
  HEP74_02144: flagellar hook-associated protein FlgL [K02397]
  HEP74_02145: flagellin [K02406]
  HEP74_02146: flagellar protein [K02407]
  HEP74_02147: flagellar export chaperone FliS [K02422]
  motC (HEP74_02189): flagellar motor protein [K02556]
  motA (HEP74_03641): flagellar motor protein MotA [K02556]
  HEP74_02190: flagellar motor protein MotD [K02557]
  HEP74_03642: motility protein MotB [K02557]
  HEP74_02131: flagellar biosynthesis anti-sigma factor FlgM [K02398]
  HEP74_00591: RNA polymerase sigma factor RpoD [K03086]
  HEP74_02153: sigma-54-dependent Fis family transcriptional regulator [K10941]
  HEP74_01295: RNA polymerase sigma-54 factor [K03092]
  HEP74_02151: RNA polymerase sigma-54 factor [K03092]
  fliA (HEP74_02185): RNA polymerase sigma factor FliA [K02405]
